XMP biosynthesis via de novo pathway in Crocodylus porosus

Class: Purine metabolism. Proteins placed by automatic annotation (unreviewed entries).

Sub-pathway: XMP from IMP
Step 1 of 1: IMP dehydrogenase (EC 1.1.1.205). Genes: IMPDH2 (A0A7M4FF11)
  IMP + NAD(+) + H2O = XMP + NADH + H(+) [RHEA:11708]
